Translation factors in Bacillus licheniformis DSM 13 ATCC 14580

Genome GCF_000008425.1 (Bacilli); 9 of 21 orthologous groups present.

- TufA, Translation elongation factor EF-Tu, a GTPase (COG0050): BLI_RS00660 (WP_003178321.1, 396 aa)
- Pth, Peptidyl-tRNA hydrolase (COG0193; EC 3.1.1.29): BLI_RS00335 (WP_003178208.1, 188 aa)
- PrfA, Protein chain release factor RF1 (COG0216): BLI_RS19410 (WP_003186043.1, 356 aa)
- Efp, Translation elongation factor P (EF-P)/translation initiation factor 5A (eIF-5A) (COG0231): BLI_RS12960 (WP_003183413.1, 185 aa)
- Tsf, Translation elongation factor EF-Ts (COG0264): BLI_RS09250 (WP_003181832.1, 293 aa)
- InfC, Translation initiation factor IF-3 (COG0290): BLI_RS15025 (WP_111304963.1, 172 aa)
- FusA, Translation elongation factor EF-G, a GTPase (COG0480): BLI_RS00655 (WP_003178319.1, 692 aa)
- InfB, Translation initiation factor IF-2, a GTPase (COG0532): BLI_RS09340 (WP_009328498.1, 716 aa)
- PrfB, Protein chain release factor PrfB (COG1186): BLI_RS18545 (WP_097366454.1, 366 aa)
Not found in this genome: SUI1 (COG0023), InfA (COG0361), SUI2 (COG1093), GCD2 (COG1184), eRF1 (COG1503), GCD7 (COG1601), TIF6 (COG1976), EFB1 (COG2092), SelB (COG3276), PrfC (COG4108), TEF1 (COG5256), GCD11 (COG5257)
